Organism: Macaca mulatta

Receptors in cell-cell communication lists:
- DDR1: listed by ConnectomeDB2025; inferred from the human pair; PMID 9659900
- DDR2: listed by ConnectomeDB2025; inferred from the human pair; PMID 9659900
- ITGA2: listed by ConnectomeDB2025; inferred from the human pair; PMID 14970208
- ITGB1: listed by ConnectomeDB2025; inferred from the human pair; PMID 14970208
- SDC3: listed by ConnectomeDB2025; inferred from the human pair; PMID 11751872

Ligand: COL5A1